EMBL GEMs Lacunisphaera limnophila IG16b: Carbohydrates and related molecules
Organism: Lacunisphaera limnophila IG16b
6 reactions and 5 genes.
The model file names no subsystems; reactions are grouped by the subsystem or pathway that their identifiers have in BiGG, VMH, KEGG or MetaCyc, so a group may be only a fragment of its pathway.

reaction | equation | compartment | EC | gene rule | PMID
Aldehyde dehydrogenase  propanal  NAD | H2O + NAD+ + Propanal → 2 H+ + NADH + Propionate (n-C3:0) | cytosol | - | WP_083270103.1 | -
Glyoxalate carboligase | 2 Glyoxylate + H+ → CO2 + 2 Hydroxy 3 oxopropanoate | cytosol | 4.1.1.47 | - | -
2 hydroxy 3 oxopropionate reductase  NAD | (R)-Glycerate + NAD+ ⇌ H+ + NADH + 2 Hydroxy 3 oxopropanoate | cytosol | 1.1.1, 1.1.1.60 | WP_069961645.1 | -
Alpha N arabinofuranosidase | 3 H2O + Alpha L Arabinan → 3 L-Arabinose | extracellular space | - | WP_069963637.1 or WP_083270156.1 | -
B phosphoglucomutase | Beta D glucose 6 phosphate ⇌ Beta D Glucose 1 phosphate | cytosol | 5.4.2.6 | - | -
Salicin 6 phosphate glucohydrolase | H2O + Salicin 6-phosphate → D-Glucose 6-phosphate + 2 Hydroxymethyl phenol | cytosol | 3.2.1.86 | WP_069960892.1 | -

Genes: WP_083270103.1, WP_069961645.1, WP_069963637.1, WP_083270156.1, WP_069960892.1